Organism: Euzebyella marina. Proteins placed by automatic annotation (unreviewed entries).

Member: ribonucleoside-diphosphate reductase (EC 1.17.4.1). Genes: D1013_01985 (A0A3G2L1V7)
  a 2'-deoxyribonucleoside 5'-diphosphate + [thioredoxin]-disulfide + H2O = a ribonucleoside 5'-diphosphate + [thioredoxin]-dithiol [RHEA:23252]
Other members. Genes: D1013_01980 (A0A3G2L1W1), D1013_10005 (A0A3G2L607)

Pathway: DNA replication (genetic information processing) in Euzebyella marina.
